Nucleotide Metabolism in Sphingobium baderi DE 13
Subsystem of EMBL GEMs Sphingobium baderi DE 13, a genome-scale metabolic model of Sphingobium baderi DE 13. It holds 3 reactions and 3 genes.
The model file names no subsystems; reactions are grouped by the subsystem or pathway that their identifiers have in BiGG, VMH, KEGG or MetaCyc, so a group may be only a fragment of its pathway.

- AMP + Inorganic triphosphate <=> ADP + Diphosphate in the cytosol. Adenylate kinase (Inorganic triphosphate) (EC 2.7.4.3), encoded by WP_062061143.1.
- ATP + Ammonium + UTP => ADP + CTP + 2 H+ + Phosphate in the cytosol. CTP synthase  NH3 (EC 6.3.4.2), encoded by WP_062064114.1.
- H+ + H2O + 5-Methylcytosine <=> Ammonium + Thymine in the cytosol. 5-Methylcytosine aminohydrolase (EC 3.5.4.1), encoded by WP_062067502.1.